O-Antigen nucleotide sugar biosynthesis - Streptomyces gilvosporeus
KEGG pathway sgv00541
Organism: Streptomyces gilvosporeus (Prokaryotes > Bacteria > Actinomycetota > Streptomyces)
The steps and any description are KEGG's general ones. This genome's genes are matched to them by orthology.
Class: Metabolism > Glycan biosynthesis and metabolism

dTDP-L-Rha biosynthesis, Glc-1P => dTDP-L-Rha (module M00793, complete in this genome)
1. D-Glucose 1-phosphate => dTDP-glucose. dTTP + D-Glucose 1-phosphate <=> Diphosphate + dTDP-glucose (R02328, EC 2.7.7.24). Catalysed by glucose-1-phosphate thymidylyltransferase: B1H19_02840.
2. dTDP-glucose => dTDP-4-oxo-6-deoxy-D-glucose. dTDP-glucose <=> dTDP-4-oxo-6-deoxy-D-glucose + H2O (R06513, EC 4.2.1.46). Catalysed by dTDP-glucose 4,6-dehydratase: B1H19_02845.
3. dTDP-4-oxo-6-deoxy-D-glucose <=> dTDP-4-dehydro-beta-L-rhamnose (R06514, EC 5.1.3.13). Catalysed by dTDP-4-dehydrorhamnose 3,5-epimerase: B1H19_04565, B1H19_02855.
4. dTDP-4-dehydro-beta-L-rhamnose => dTDP-L-rhamnose. dTDP-L-rhamnose + NADP+ <=> dTDP-4-dehydro-beta-L-rhamnose + NADPH + H+ (R02777, EC 1.1.1.133). Catalysed by dTDP-4-dehydrorhamnose reductase: B1H19_02850.

GDP-D-Rha4NFormyl biosynthesis, GDP-Man => GDP-D-Rha4N => GDP-D-Rha4NFormyl (module M01034, partly present)
1. GDP-mannose => GDP-4-dehydro-6-deoxy-D-mannose. GDP-mannose <=> GDP-4-dehydro-6-deoxy-D-mannose + H2O (R00888, EC 4.2.1.47). Catalysed by GDPmannose 4,6-dehydratase: B1H19_05025.
2. GDP-4-dehydro-6-deoxy-D-mannose => GDP-4-amino-4,6-dideoxy-alpha-D-mannose. GDP-4-amino-4,6-dideoxy-alpha-D-mannose + 2-Oxoglutarate <=> GDP-4-dehydro-6-deoxy-D-mannose + L-Glutamate (R10460, EC 2.6.1.102). Catalysed by perosamine synthetase: B1H19_05045.
3. GDP-4-amino-4,6-dideoxy-alpha-D-mannose => GDP-N-formyl-alpha-D-perosamine. Reaction R12790. No gene is listed for this step.

Further reactions
  UDP-glucose => UDP-glucuronate. UDP-glucose + H2O + 2 NAD+ <=> UDP-glucuronate + 2 NADH + 2 H+ (R00286, EC 1.1.1.22). Catalysed by UDPglucose 6-dehydrogenase: B1H19_28705, B1H19_16885.
  N-Acetyl-D-mannosamine 6-phosphate <=> N-Acetylneuraminate 9-phosphate. N-Acetylneuraminate 9-phosphate + Orthophosphate <=> N-Acetyl-D-mannosamine 6-phosphate + Phosphoenolpyruvate + H2O (R04435, EC 2.5.1.56). Catalysed by N-acetylneuraminate synthase: B1H19_25585.
  D-Glucose 1-phosphate <=> CDP-glucose. CTP + D-Glucose 1-phosphate <=> Diphosphate + CDP-glucose (R00956, EC 2.7.7.33). Catalysed by glucose-1-phosphate cytidylyltransferase: B1H19_04530.
  UDP-N-acetyl-alpha-D-glucosamine => UDP-N-acetyl-2-amino-2-deoxy-D-glucuronate. UDP-N-acetyl-alpha-D-glucosamine + 2 NAD+ + H2O <=> UDP-N-acetyl-2-amino-2-deoxy-D-glucuronate + 2 NADH + 2 H+ (R00421, EC 1.1.1.136). Catalysed by UDP-N-acetyl-D-glucosamine dehydrogenase: B1H19_30750, B1H19_18225.
  N-Acetyl-D-mannosamine => N-Acetylneuraminate. N-Acetylneuraminate + Orthophosphate <=> N-Acetyl-D-mannosamine + Phosphoenolpyruvate + H2O (R01804, EC 2.5.1.56). Catalysed by N-acetylneuraminate synthase: B1H19_25585.
  D-Glucose 1-phosphate <=> UDP-glucose. UTP + D-Glucose 1-phosphate <=> Diphosphate + UDP-glucose (R00289, EC 2.7.7.9). Catalysed by UTP--glucose-1-phosphate uridylyltransferase: B1H19_17590.
  N-Acetyl-alpha-D-glucosamine 1-phosphate => UDP-N-acetyl-alpha-D-glucosamine. UTP + N-Acetyl-alpha-D-glucosamine 1-phosphate <=> Diphosphate + UDP-N-acetyl-alpha-D-glucosamine (R00416, EC 2.7.7.23). Catalysed by bifunctional UDP-N-acetylglucosamine pyrophosphorylase / glucosamine-1-phosphate N-acetyltransferase: B1H19_17240.

Other genes on the map
  B1H19_19715: NAD-dependent dehydratase [K01784; EC 5.1.3.2]
  B1H19_16485: UDP-glucose 4-epimerase GalE [K01784; EC 5.1.3.2]
  B1H19_17310: UDP-glucose 4-epimerase GalE [K01784; EC 5.1.3.2]
  B1H19_16685: mannose-6-phosphate isomerase, class I [K01809; EC 5.3.1.8]
  B1H19_16700: phosphomannomutase/phosphoglucomutase [K01840; EC 5.4.2.8]
  B1H19_25740: phosphomannomutase [K01840; EC 5.4.2.8]

Modules complete in this genome
  dTDP-L-Rha biosynthesis, Glc-1P => dTDP-L-Rha (M00793)
  GDP-D-Rha4N biosynthesis, Fru-6P => GDP-D-Rha4N (M01006)
